# Protein biosynthesis > organelle machinery > mitochondrial ribosome > small ribosomal subunit proteome > component mtRPS16

Organism: Secale cereale
Source: MapMan bin assignment (PLAZA 5.0)

Genes assigned to this bin (1):
- GWHGASIY026956

Identifier: 17.7.1.2.14
Parent bin: Protein biosynthesis > organelle machinery > mitochondrial ribosome > small ribosomal subunit proteome
